Pathway: Monobactam biosynthesis - Methanosarcina mangrovi
KEGG pathway mmaj00261
Organism: Methanosarcina mangrovi (Prokaryotes > Archaea > Methanobacteriota > Methanosarcina)
Projected from a reference pathway through KEGG orthologs, so not all of it need apply to this organism.
Only part of this genome's gene assignments is listed here.
Class: Metabolism > Biosynthesis of other secondary metabolites

Reactions
  (2S,4S)-4-Hydroxy-2,3,4,5-tetrahydrodipicolinate => 2,3,4,5-Tetrahydrodipicolinate. 2,3,4,5-Tetrahydrodipicolinate + NAD+ + H2O <=> (2S,4S)-4-Hydroxy-2,3,4,5-tetrahydrodipicolinate + NADH + H+ (R04198, EC 1.17.1.8). Catalysed by 4-hydroxy-tetrahydrodipicolinate reductase: dapB (ACSAZL_21470).
  (2S,4S)-4-Hydroxy-2,3,4,5-tetrahydrodipicolinate => 2,3,4,5-Tetrahydrodipicolinate. 2,3,4,5-Tetrahydrodipicolinate + NADP+ + H2O <=> (2S,4S)-4-Hydroxy-2,3,4,5-tetrahydrodipicolinate + NADPH + H+ (R04199, EC 1.17.1.8). Catalysed by 4-hydroxy-tetrahydrodipicolinate reductase: dapB.

Other genes on the map
  asd (ACSAZL_18660): aspartate-semialdehyde dehydrogenase [K00133; EC 1.2.1.11]
